GDP-L-fucose biosynthesis via de novo pathway in Pycnonotus jocosus

Class: Nucleotide-sugar biosynthesis. Proteins placed by automatic annotation (unreviewed entries).

Sub-pathway: GDP-L-fucose from GDP-alpha-D-mannose
Step 2 of 2: GDP-L-fucose synthase (EC 1.1.1.271). Genes: Tsta3 (PYCJOC_R14134, A0A7L2P0U6)
  GDP-beta-L-fucose + NADP(+) = GDP-4-dehydro-alpha-D-rhamnose + NADPH + H(+) [RHEA:18885]

Not placed at a step:
Other members. Genes: Gmds (PYCJOC_R05821, A0A7L2P911)
